Retinol metabolism - Trichoplax adhaerens (placozoan)
KEGG pathway tad00830
Organism: Trichoplax adhaerens (placozoan) (Eukaryotes > Animals > other Eumetazoa > Placozoans)
Derived from the reference map by orthology, which does not show that the pathway is active here.
Class: Metabolism > Metabolism of cofactors and vitamins

## Reactions
  Retinoate => all-trans-Retinoyl-beta-glucuronide. Retinoate + UDP-glucuronate <=> all-trans-Retinoyl-beta-glucuronide + UDP (R02902, EC 2.4.1.17). Catalysed by glucuronosyltransferase: TRIADDRAFT_13360, TRIADDRAFT_2130, TRIADDRAFT_22133, TRIADDRAFT_22929, TRIADDRAFT_30811, TRIADDRAFT_54143, TRIADDRAFT_54723, TRIADDRAFT_54724, TRIADDRAFT_54725, TRIADDRAFT_54728, TRIADDRAFT_56620, TRIADDRAFT_62079.
  11-cis-Retinol => 11-cis-Retinyl palmitate. Palmitoyl-CoA + 11-cis-Retinol <=> CoA + 11-cis-Retinyl palmitate (R08381, EC 2.3.1.76). Catalysed by diacylglycerol O-acyltransferase 1: TRIADDRAFT_35841.
  9-cis-Retinol <=> 9-cis-Retinal. 9-cis-Retinol + NADP+ <=> 9-cis-Retinal + NADPH + H+ (R08383, EC 1.1.1.-). Catalysed by dehydrogenase/reductase SDR family member 4: TRIADDRAFT_25681, TRIADDRAFT_37528, TRIADDRAFT_60225; retinol dehydrogenase 12: TRIADDRAFT_18543, TRIADDRAFT_19476, TRIADDRAFT_19714, TRIADDRAFT_27275, TRIADDRAFT_28989, TRIADDRAFT_32037, TRIADDRAFT_34454, TRIADDRAFT_34455, TRIADDRAFT_49836, TRIADDRAFT_50666, TRIADDRAFT_52834, TRIADDRAFT_57288, TRIADDRAFT_57289.
  Retinol <=> Retinal. Retinol + NAD+ <=> Retinal + NADH + H+ (R02124, EC 1.1.1.1, 1.1.1.105). Catalysed by S-(hydroxymethyl)glutathione dehydrogenase / alcohol dehydrogenase: TRIADDRAFT_55892; 17beta-estradiol 17-dehydrogenase / all-trans-retinol dehydrogenase (NAD+) / 3alpha(17beta)-hydroxysteroid dehydrogenase (NAD+): TRIADDRAFT_22801; alcohol dehydrogenase, propanol-preferring: TRIADDRAFT_29716; all-trans-retinol dehydrogenase (NAD+): TRIADDRAFT_26937, TRIADDRAFT_33710, TRIADDRAFT_62171.
  Retinol => Retinyl ester. Acyl-CoA + Retinol <=> CoA + Retinyl ester (R02366, EC 2.3.1.76). Catalysed by diacylglycerol O-acyltransferase 1: TRIADDRAFT_35841.
  Retinol <=> Retinyl palmitate. Palmitoyl-CoA + Retinol <=> CoA + Retinyl palmitate (R02367, EC 2.3.1.76). Catalysed by diacylglycerol O-acyltransferase 1: TRIADDRAFT_35841.
  Retinol => all-trans-13,14-Dihydroretinol. all-trans-13,14-Dihydroretinol + Acceptor <=> Retinol + Reduced acceptor (R07163, EC 1.3.99.23). Catalysed by all-trans-retinol 13,14-reductase: TRIADDRAFT_22982.
  Retinol <=> Retinal. Retinol + NADP+ <=> Retinal + NADPH + H+ (R08379, EC 1.1.1.300, 1.1.1.-). Catalysed by dehydrogenase/reductase SDR family member 4: TRIADDRAFT_25681, TRIADDRAFT_37528, TRIADDRAFT_60225; retinol dehydrogenase 8: TRIADDRAFT_23081, TRIADDRAFT_51451, TRIADDRAFT_5213, TRIADDRAFT_54240, TRIADDRAFT_63470; retinol dehydrogenase 12: TRIADDRAFT_18543, TRIADDRAFT_19476, TRIADDRAFT_19714, TRIADDRAFT_27275, TRIADDRAFT_28989, TRIADDRAFT_32037, TRIADDRAFT_34454, TRIADDRAFT_34455, TRIADDRAFT_49836, TRIADDRAFT_50666, TRIADDRAFT_52834, TRIADDRAFT_57288, TRIADDRAFT_57289.
